Regulon: LOC_Os07g10410 targets (part 9 of 10)
Species: Oryza sativa Japonica Group
Database: PlantRegMap

Genes with the motif in their promoter, continued:
LOC_Os05g31200, LOC_Os12g38520, LOC_Os05g24760, LOC_Os06g21130, LOC_Os03g37950, LOC_Os09g21130, LOC_Os01g73550, LOC_Os02g51100, LOC_Os07g41460, LOC_Os10g30250, LOC_Os09g20110, LOC_Os01g62040, LOC_Os06g40140, LOC_Os03g44500, LOC_Os04g48140, LOC_Os08g12080, LOC_Os06g45930, LOC_Os05g40000, LOC_Os07g03368, LOC_Os01g42480, LOC_Os03g50510, LOC_Os03g58290, LOC_Os08g25540, LOC_Os05g16780, LOC_Os03g63400,
LOC_Os04g51140, LOC_Os01g01930, LOC_Os09g32570, LOC_Os01g14926, LOC_Os05g19520, LOC_Os01g50910, LOC_Os08g20310, LOC_Os01g65810, LOC_Os05g21110, LOC_Os10g22190, LOC_Os07g34520, LOC_Os12g22780, LOC_Os06g38320, LOC_Os08g20420, LOC_Os12g12680, LOC_Os07g25070, LOC_Os10g01250, LOC_Os02g05770, LOC_Os03g40320, LOC_Os04g52710, LOC_Os08g05880, LOC_Os05g46320, LOC_Os09g04370, LOC_Os01g16340, LOC_Os04g10330,
LOC_Os10g40610, LOC_Os11g05940, LOC_Os02g10600, LOC_Os01g23970, LOC_Os09g21420, LOC_Os06g48560, LOC_Os05g35620, LOC_Os11g25420, LOC_Os08g05810, LOC_Os01g10240, LOC_Os04g25790, LOC_Os01g22620, LOC_Os11g36010, LOC_Os07g33540, LOC_Os03g06760, LOC_Os07g17360, LOC_Os08g42330, LOC_Os03g52960, LOC_Os11g34410, LOC_Os06g30901, LOC_Os01g62350, LOC_Os01g74130, LOC_Os12g17804, LOC_Os05g30600, LOC_Os05g30420,
LOC_Os10g35650, LOC_Os06g17930, LOC_Os01g07370, LOC_Os04g50040, LOC_Os11g04650, LOC_Os10g30620, LOC_Os04g40450, LOC_Os12g05810, LOC_Os08g41860, LOC_Os11g42040, LOC_Os05g06930, LOC_Os01g14900, LOC_Os11g44310, LOC_Os08g22354, LOC_Os12g07010, LOC_Os12g15450, LOC_Os08g38680, LOC_Os10g26130, LOC_Os01g68710, LOC_Os06g36220, LOC_Os12g11560, LOC_Os01g07010, LOC_Os02g06860, LOC_Os10g28960, LOC_Os04g47280,
LOC_Os03g30264, LOC_Os10g16440, LOC_Os12g11040, LOC_Os01g59050, LOC_Os03g47980, LOC_Os08g27240, LOC_Os03g64150, LOC_Os05g46450, LOC_Os12g37130, LOC_Os08g17130, LOC_Os03g47460, LOC_Os04g53130, LOC_Os07g14180, LOC_Os09g29610, LOC_Os02g41730, LOC_Os02g30330, LOC_Os03g52300, LOC_Os10g28640, LOC_Os12g18200, LOC_Os01g64690, LOC_Os06g50610, LOC_Os03g59610, LOC_Os03g32610, LOC_Os03g10860, LOC_Os07g40750,
LOC_Os03g50570, LOC_Os02g48570, LOC_Os05g47530, LOC_Os05g07460, LOC_Os06g08320, LOC_Os06g11280, LOC_Os12g24960, LOC_Os10g37680, LOC_Os03g25470, LOC_Os03g13660, LOC_Os07g41320, LOC_Os11g34130, LOC_Os12g26460, LOC_Os11g45150, LOC_Os12g03700, LOC_Os02g36570, LOC_Os05g34590, LOC_Os11g40360, LOC_Os03g27890, LOC_Os10g33570, LOC_Os07g31340, LOC_Os05g03520, LOC_Os10g05500, LOC_Os09g38060, LOC_Os05g30220,
LOC_Os02g39620, LOC_Os08g03780, LOC_Os06g30940, LOC_Os05g14300, LOC_Os05g26270, LOC_Os11g31760, LOC_Os09g20970, LOC_Os02g27920, LOC_Os06g10370, LOC_Os10g23230, LOC_Os11g21910, LOC_Os08g27630, LOC_Os05g23410, LOC_Os06g36010, LOC_Os02g10710, LOC_Os04g36050, LOC_Os10g23080, LOC_Os12g31690, LOC_Os12g17730, LOC_Os09g26490, LOC_Os04g28320, LOC_Os05g32930, LOC_Os05g27890, LOC_Os12g09370, LOC_Os05g24110,
LOC_Os08g41920, LOC_Os09g26560, LOC_Os05g27880, LOC_Os04g51809, LOC_Os01g74600, LOC_Os06g34640, LOC_Os06g17690, LOC_Os09g32440, LOC_Os01g06440, LOC_Os03g36770, LOC_Os09g38530, LOC_Os09g22140, LOC_Os11g32820, LOC_Os08g32940, LOC_Os09g38200, LOC_Os10g32970, LOC_Os04g02470, LOC_Os02g02860, LOC_Os11g43920, LOC_Os01g45659, LOC_Os11g36460, LOC_Os03g04770, LOC_Os07g01290, LOC_Os07g34330, LOC_Os09g32968,
LOC_Os04g40330, LOC_Os07g31360, LOC_Os01g14870, LOC_Os05g06830, LOC_Os02g12230, LOC_Os03g11819, LOC_Os03g25370, LOC_Os03g59850, LOC_Os06g39200, LOC_Os08g39510, LOC_Os09g27690, LOC_Os07g49050, LOC_Os08g22130, LOC_Os08g27660, LOC_Os07g36090, LOC_Os11g20530, LOC_Os06g02350, LOC_Os03g05806, LOC_Os11g14240, LOC_Os07g29150, LOC_Os05g15400, LOC_Os06g29380, LOC_Os10g35950, LOC_Os01g33762, LOC_Os12g42950,
LOC_Os07g01320, LOC_Os04g06560, LOC_Os08g13300, LOC_Os10g35140, LOC_Os09g32380, LOC_Os02g21460, LOC_Os01g39350, LOC_Os04g09780, LOC_Os06g10600, LOC_Os03g54170, LOC_Os11g15320, LOC_Os02g35150, LOC_Os07g17200, LOC_Os10g37650, LOC_Os07g43500, LOC_Os04g40720, LOC_Os07g19030, LOC_Os04g22220, LOC_Os10g23204, LOC_Os05g40490, LOC_Os08g43310, LOC_Os01g35789, LOC_Os08g34258, LOC_Os10g21479, LOC_Os08g01610,
LOC_Os06g37490, LOC_Os07g16280, LOC_Os01g07382, LOC_Os08g25080, LOC_Os01g37842, LOC_Os07g42310, LOC_Os05g43280, LOC_Os02g52610, LOC_Os08g25700, LOC_Os06g12030, LOC_Os01g51510, LOC_Os03g53680, LOC_Os03g52794, LOC_Os11g30540, LOC_Os11g24740, LOC_Os01g41530, LOC_Os01g34530, LOC_Os03g50364, LOC_Os06g07941, LOC_Os03g40900, LOC_Os04g37740, LOC_Os02g50070, LOC_Os12g08120, LOC_Os03g64190, LOC_Os06g16980,
LOC_Os02g35315, LOC_Os05g17640, LOC_Os01g67430, LOC_Os10g41670, LOC_Os12g32730, LOC_Os01g59080, LOC_Os02g32040, LOC_Os03g52930, LOC_Os10g21020, LOC_Os04g55400, LOC_Os10g39830, LOC_Os05g48180, LOC_Os03g06139, LOC_Os06g10690, LOC_Os10g42860, LOC_Os02g03070, LOC_Os06g42140, LOC_Os06g33370, LOC_Os03g07650, LOC_Os07g32830, LOC_Os02g48030, LOC_Os02g26790, LOC_Os02g03590, LOC_Os03g56390, LOC_Os05g44220,
LOC_Os08g21710, LOC_Os05g06814, LOC_Os07g47300, LOC_Os12g21870, LOC_Os03g02480, LOC_Os01g04230, LOC_Os06g46830, LOC_Os02g34270, LOC_Os04g42200, LOC_Os06g29060, LOC_Os10g22150, LOC_Os08g39650, LOC_Os04g44180, LOC_Os07g19310, LOC_Os01g07870, LOC_Os07g15460, LOC_Os02g19020, LOC_Os03g30870, LOC_Os06g15740, LOC_Os06g49370, LOC_Os01g34460, LOC_Os08g42820, LOC_Os04g50720, LOC_Os05g22980, LOC_Os12g38110,
LOC_Os12g12300, LOC_Os11g34260, LOC_Os12g34970, LOC_Os11g05130, LOC_Os09g26800, LOC_Os09g11840, LOC_Os01g55730, LOC_Os10g08750, LOC_Os03g48480, LOC_Os02g42100, LOC_Os06g39460, LOC_Os01g74330, LOC_Os03g44430, LOC_Os11g32810, LOC_Os08g44330, LOC_Os10g36090, LOC_Os01g70930, LOC_Os04g32890, LOC_Os01g12240, LOC_Os05g45560, LOC_Os07g42104, LOC_Os08g32390, LOC_Os06g49150, LOC_Os12g19230, LOC_Os04g24200,
LOC_Os05g31290, LOC_Os01g50100, LOC_Os02g47430, LOC_Os03g44720, LOC_Os12g06090, LOC_Os03g57210, LOC_Os10g36480, LOC_Os04g48030, LOC_Os02g44180, LOC_Os09g20570, LOC_Os07g42960, LOC_Os01g41390, LOC_Os06g47270, LOC_Os11g12150, LOC_Os05g05860, LOC_Os02g55840, LOC_Os12g07530, LOC_Os02g10090, LOC_Os05g08920, LOC_Os11g41150, LOC_Os11g04680, LOC_Os02g02580, LOC_Os04g44900, LOC_Os06g46540, LOC_Os07g04530,
LOC_Os01g60080, LOC_Os04g08210, LOC_Os06g11530, LOC_Os02g07380, LOC_Os04g29950, LOC_Os05g33020, LOC_Os04g14690, LOC_Os05g36940, LOC_Os01g41480, LOC_Os08g21869, LOC_Os02g39870, LOC_Os03g50090, LOC_Os10g26110, LOC_Os08g35960, LOC_Os04g46580, LOC_Os07g06720, LOC_Os04g31010, ChrSy.fgenesh.gene.47, LOC_Os12g28850, LOC_Os06g12850, LOC_Os09g30330, LOC_Os04g40420, LOC_Os01g18790, LOC_Os04g22060, LOC_Os08g34130,
LOC_Os03g58204, LOC_Os03g19350, LOC_Os12g04240, LOC_Os06g07150, LOC_Os04g55270, LOC_Os09g07640, LOC_Os01g43520, LOC_Os11g30040, LOC_Os07g47230, LOC_Os03g24300, LOC_Os02g40140, LOC_Os01g50140, LOC_Os02g32160, LOC_Os04g16580, LOC_Os01g68320, LOC_Os01g45580, LOC_Os12g05280, LOC_Os06g13960, LOC_Os07g39560, LOC_Os05g34810, LOC_Os12g04924, LOC_Os03g59540, LOC_Os03g47470, LOC_Os04g55879, LOC_Os05g18830,
LOC_Os01g06550, LOC_Os06g08730, LOC_Os01g36030, LOC_Os06g05620, LOC_Os01g01019, LOC_Os03g12120, LOC_Os04g47400, LOC_Os01g15910, LOC_Os12g32300, LOC_Os08g06344, LOC_Os01g19970, LOC_Os01g70720, LOC_Os12g19570, LOC_Os03g25510, LOC_Os03g63930, LOC_Os08g01600, LOC_Os07g41370, LOC_Os02g27890, LOC_Os07g33680, LOC_Os02g18460, LOC_Os02g06990, LOC_Os06g31240, LOC_Os08g09170, LOC_Os02g07240, LOC_Os02g29260,
LOC_Os02g15010, LOC_Os03g49920, LOC_Os08g14490, LOC_Os11g43404, LOC_Os04g14410, LOC_Os05g26260, LOC_Os07g06800, LOC_Os04g17700, LOC_Os05g50050, LOC_Os04g27660, LOC_Os01g63393, LOC_Os01g74060, LOC_Os07g48850, LOC_Os11g20010, LOC_Os12g08010, LOC_Os12g23350, LOC_Os05g03750, LOC_Os06g32310, LOC_Os12g19270, LOC_Os08g05020, LOC_Os07g43080, LOC_Os08g27050, LOC_Os10g03840, LOC_Os10g09684, LOC_Os03g41000,
LOC_Os12g01810, LOC_Os01g53630, LOC_Os02g47590, LOC_Os10g01910, LOC_Os04g15780, LOC_Os04g08470, LOC_Os03g22460, LOC_Os07g07890, LOC_Os01g52864, LOC_Os05g48200, LOC_Os05g21140, LOC_Os01g65750, LOC_Os01g68650, LOC_Os03g06970, LOC_Os01g61220, LOC_Os12g34980, LOC_Os11g20760, LOC_Os08g17350, LOC_Os07g23450, LOC_Os08g26860, LOC_Os01g13100, LOC_Os04g32260, LOC_Os06g34420, LOC_Os10g04880, LOC_Os07g33730,
LOC_Os03g19760, LOC_Os06g19700, LOC_Os12g07980, LOC_Os04g35070, LOC_Os01g70150, LOC_Os04g12950, LOC_Os04g03510, LOC_Os02g20270, LOC_Os09g28070, LOC_Os06g14650, LOC_Os02g48130, LOC_Os04g31670, LOC_Os05g39400, LOC_Os02g30080, LOC_Os03g29630, LOC_Os07g32940, LOC_Os02g18200, LOC_Os05g37090, LOC_Os04g22970, LOC_Os10g18090, LOC_Os02g46270, LOC_Os07g14420, LOC_Os01g38960, LOC_Os05g25780, LOC_Os12g35850,
LOC_Os12g21798, LOC_Os05g11930, LOC_Os05g35350, LOC_Os03g02450, LOC_Os05g06050, LOC_Os03g18670, LOC_Os05g23460, LOC_Os07g42770, LOC_Os07g45300, LOC_Os08g04760, LOC_Os08g26080, LOC_Os12g10380, LOC_Os01g03380, LOC_Os04g38250, LOC_Os10g10724, LOC_Os01g44150, LOC_Os03g51490, LOC_Os07g33600, LOC_Os06g33549, LOC_Os11g33170, LOC_Os04g40590, LOC_Os12g11670, LOC_Os08g04990, LOC_Os11g05120, LOC_Os01g49270,
LOC_Os07g09420, LOC_Os02g09860, LOC_Os10g32780, LOC_Os05g03780, LOC_Os01g45630, LOC_Os06g50290, LOC_Os12g36730, LOC_Os11g47760, LOC_Os02g02690, LOC_Os07g24850, LOC_Os08g05530, LOC_Os12g12400, LOC_Os03g11250, LOC_Os07g24560, LOC_Os05g20460, LOC_Os10g30420, LOC_Os05g31420, LOC_Os10g22869, LOC_Os07g11050, LOC_Os06g25260, LOC_Os05g33644, LOC_Os09g20860, LOC_Os01g10340, LOC_Os09g14400, LOC_Os05g25950,
LOC_Os06g20710, LOC_Os06g10310, LOC_Os02g15570, LOC_Os05g08410, LOC_Os04g34690, LOC_Os03g62220, LOC_Os10g26164, LOC_Os12g08270, LOC_Os03g58180, LOC_Os08g28690, LOC_Os11g06420, LOC_Os07g44170, LOC_Os12g29070, LOC_Os01g28000, LOC_Os06g07780, LOC_Os11g40740, LOC_Os10g12090, LOC_Os05g44110, LOC_Os04g12480, LOC_Os09g30170, LOC_Os06g09060, LOC_Os05g40990, LOC_Os03g18454, LOC_Os07g18140, LOC_Os01g32184,
LOC_Os04g49530, LOC_Os08g25380, LOC_Os12g34840, LOC_Os05g31480, LOC_Os07g09120, LOC_Os08g03510, LOC_Os01g42540, LOC_Os01g55960, LOC_Os09g34250, LOC_Os02g33000, LOC_Os12g14374, LOC_Os04g56654, LOC_Os12g07430, LOC_Os01g11690, LOC_Os12g33790, LOC_Os03g12790, LOC_Os01g47300, LOC_Os05g06080, LOC_Os01g05350, LOC_Os07g36240, LOC_Os04g49500, LOC_Os12g41840, LOC_Os03g46660, LOC_Os01g06240, LOC_Os11g40674,
LOC_Os05g01860, LOC_Os10g17180, LOC_Os05g07610, LOC_Os12g14070, LOC_Os02g35470, LOC_Os03g38745, LOC_Os12g38670, LOC_Os05g11240, LOC_Os05g15260, LOC_Os01g21780, LOC_Os01g29640, LOC_Os09g33740, LOC_Os05g12110, LOC_Os10g33910, LOC_Os08g34390, LOC_Os01g07170, LOC_Os04g30170, LOC_Os06g23030, LOC_Os06g38840, LOC_Os08g44240, LOC_Os01g35760, LOC_Os12g39080, LOC_Os07g44800, LOC_Os01g62800, LOC_Os05g23070,
LOC_Os03g20590, LOC_Os06g39010, LOC_Os05g22470, LOC_Os01g38180, LOC_Os07g01850, LOC_Os12g35030, LOC_Os11g37610, LOC_Os06g38370, LOC_Os10g03530, LOC_Os07g47070, LOC_Os10g08490, LOC_Os06g05650, LOC_Os02g08120, LOC_Os06g47770, LOC_Os02g46870, LOC_Os04g22130, LOC_Os02g32540, LOC_Os02g17380, LOC_Os08g03170, LOC_Os02g25910, LOC_Os09g34190, LOC_Os03g30670, LOC_Os02g53490, LOC_Os04g21705, LOC_Os09g12620,
LOC_Os08g30560, LOC_Os08g27060, LOC_Os10g40220, LOC_Os08g22740, LOC_Os09g34000, LOC_Os01g08360, LOC_Os03g39740, LOC_Os06g14300, LOC_Os02g42920, LOC_Os04g10360, LOC_Os07g42500, LOC_Os02g43610, LOC_Os08g34910, LOC_Os03g38650, LOC_Os05g04100, LOC_Os06g40110, LOC_Os08g38750, LOC_Os03g51210, LOC_Os02g19540, LOC_Os01g72920, LOC_Os03g16460, LOC_Os01g23360, LOC_Os04g58780, LOC_Os09g02490, LOC_Os11g29274,
LOC_Os07g48750, LOC_Os11g16810, LOC_Os09g07440, LOC_Os01g50880, LOC_Os02g52620, LOC_Os01g42370, LOC_Os04g42174, LOC_Os01g12490, LOC_Os10g29580, LOC_Os01g23310, LOC_Os03g59264, LOC_Os01g73800, LOC_Os01g25230, LOC_Os01g74280, LOC_Os05g49330, LOC_Os02g15900, LOC_Os08g13110, LOC_Os06g02220, LOC_Os02g51070, LOC_Os03g47260, LOC_Os08g12630, LOC_Os11g41130, LOC_Os03g33780, LOC_Os11g47370, LOC_Os04g45880,
LOC_Os10g34820, LOC_Os02g38850, LOC_Os08g28880, LOC_Os08g23360, LOC_Os01g11390, LOC_Os05g30130, LOC_Os03g42610, LOC_Os10g18150, LOC_Os06g33440, LOC_Os06g07110, LOC_Os01g42870, LOC_Os02g49030, LOC_Os06g42770, LOC_Os03g03949, LOC_Os03g18910, LOC_Os03g11220, LOC_Os09g29420, LOC_Os02g38499, LOC_Os03g05160, LOC_Os11g08410, LOC_Os03g17084, LOC_Os04g06400, LOC_Os08g33740, LOC_Os12g28640, LOC_Os02g26840,
LOC_Os01g05289, LOC_Os03g57870, ChrSy.fgenesh.gene.69, LOC_Os02g11070, LOC_Os01g14830, LOC_Os06g50620, LOC_Os01g35149, LOC_Os07g01870, LOC_Os09g08170, LOC_Os02g49150, LOC_Os08g40030, LOC_Os07g19190, LOC_Os01g64720, LOC_Os11g06090, LOC_Os11g32759, LOC_Os02g18580, LOC_Os03g53340, LOC_Os02g04945, LOC_Os06g41580, LOC_Os09g26554, LOC_Os12g36230, LOC_Os03g44810, LOC_Os07g25130, LOC_Os06g11100, LOC_Os06g51160,
LOC_Os03g24130, LOC_Os07g15700, LOC_Os07g46740, LOC_Os01g61690, LOC_Os08g19790, LOC_Os08g41810, LOC_Os10g09900, LOC_Os02g57220, LOC_Os05g23030, LOC_Os08g05300, LOC_Os11g30140, LOC_Os01g01130, LOC_Os06g05424, LOC_Os09g11610, LOC_Os12g08600, LOC_Os02g41540, LOC_Os06g46000, LOC_Os01g44270, LOC_Os09g31486, LOC_Os03g40040, LOC_Os02g29090, LOC_Os06g43010, LOC_Os05g48510, LOC_Os04g13690, LOC_Os07g04590,
LOC_Os07g27940, LOC_Os02g55689, LOC_Os12g38630, LOC_Os10g06740, LOC_Os04g13240, LOC_Os06g36700, LOC_Os05g35170, LOC_Os08g09850, LOC_Os05g03150, LOC_Os07g45140, LOC_Os02g16640, LOC_Os08g04939, LOC_Os12g25790, LOC_Os02g12939, LOC_Os03g61610, LOC_Os03g39300, LOC_Os08g10210, LOC_Os01g02720, LOC_Os05g40860, LOC_Os03g21480, LOC_Os02g16030, LOC_Os01g50060, LOC_Os03g19500, LOC_Os02g04010, LOC_Os11g03420,
LOC_Os05g33440, LOC_Os04g58400, LOC_Os05g46760, LOC_Os07g46600, LOC_Os01g40950, LOC_Os12g32200, LOC_Os06g37640, LOC_Os04g53650, LOC_Os03g25480, LOC_Os01g08160, LOC_Os02g47120, LOC_Os06g05960, LOC_Os12g10920, LOC_Os07g05560, LOC_Os03g57090, LOC_Os07g15800, LOC_Os03g28370, LOC_Os02g20980, LOC_Os10g09750, LOC_Os07g18180, LOC_Os09g11150, LOC_Os01g23390, LOC_Os07g32990, LOC_Os11g31100, LOC_Os01g66240,
LOC_Os09g36420, LOC_Os10g10280, LOC_Os07g36330, LOC_Os03g38800, LOC_Os04g31130, LOC_Os02g51410, LOC_Os01g71980, LOC_Os07g09240, LOC_Os12g21734, LOC_Os01g39120, LOC_Os11g32870, LOC_Os09g10000, LOC_Os10g26630, LOC_Os04g41660, LOC_Os01g03820, LOC_Os03g29960, LOC_Os04g01130, LOC_Os09g18320, LOC_Os02g39750, LOC_Os10g33600, LOC_Os08g14970, LOC_Os06g08500, LOC_Os10g34560, LOC_Os11g03940, LOC_Os06g10160,
LOC_Os05g06650, LOC_Os12g05470, LOC_Os12g29430, LOC_Os06g18860, LOC_Os04g22940, LOC_Os09g24660, LOC_Os05g27980, LOC_Os09g24570, LOC_Os05g13640, LOC_Os10g16850, LOC_Os07g02110, LOC_Os07g08050, LOC_Os04g37940, LOC_Os12g32080, LOC_Os04g35730, LOC_Os04g29790, LOC_Os11g42770, LOC_Os07g32900, LOC_Os01g64130, LOC_Os10g01070, LOC_Os06g01290, LOC_Os05g08570, LOC_Os07g05960, LOC_Os06g09020, LOC_Os10g27430,
LOC_Os12g37415, LOC_Os07g37630, LOC_Os07g43850, LOC_Os05g16540, LOC_Os01g16900, LOC_Os03g33990, LOC_Os11g38430, LOC_Os10g40030, LOC_Os08g03550, LOC_Os09g39500, LOC_Os09g24770, LOC_Os03g13325, LOC_Os01g19080, LOC_Os09g21070, ChrUn.fgenesh.gene.52, LOC_Os07g17820, LOC_Os10g17489, LOC_Os03g46480, LOC_Os08g36660, LOC_Os01g33360, LOC_Os11g45100, LOC_Os11g17060, LOC_Os01g04860, LOC_Os01g29600, LOC_Os11g13940,
LOC_Os01g38580, LOC_Os11g10960, LOC_Os05g38840, LOC_Os12g11800, LOC_Os05g20340, LOC_Os08g02680, LOC_Os12g39170, LOC_Os07g18600, LOC_Os05g35440, LOC_Os10g40280, LOC_Os11g32320, LOC_Os10g40450, LOC_Os03g11360, LOC_Os04g28720, LOC_Os10g33980, LOC_Os07g26890, LOC_Os03g05260, LOC_Os07g44730, LOC_Os01g73210, LOC_Os01g27710, LOC_Os07g04490, LOC_Os05g12360, LOC_Os09g35770, LOC_Os05g48450, LOC_Os12g13500,
LOC_Os04g21840, LOC_Os07g07520, LOC_Os11g11680, LOC_Os06g29330, LOC_Os04g58870, LOC_Os01g23850, LOC_Os06g45910, LOC_Os06g36980, LOC_Os07g40540, LOC_Os01g34900, LOC_Os07g36880, LOC_Os08g24050, LOC_Os04g13130, LOC_Os06g49870, LOC_Os03g24520, LOC_Os02g47980, LOC_Os02g13400, LOC_Os06g21420, LOC_Os07g30220, LOC_Os11g14230, LOC_Os10g22450, LOC_Os06g27740, LOC_Os03g48320, LOC_Os04g02790, LOC_Os09g38680,
LOC_Os12g32580, LOC_Os07g13430, LOC_Os04g24410, LOC_Os07g33954, LOC_Os07g19110, LOC_Os02g51210, LOC_Os09g36650, LOC_Os03g57510, LOC_Os11g27380, LOC_Os02g39960, LOC_Os07g03110, LOC_Os03g05110, LOC_Os09g34330, LOC_Os03g07950, LOC_Os04g38980, LOC_Os11g33050, LOC_Os12g26044, LOC_Os05g12490, LOC_Os10g39800, LOC_Os05g08850, LOC_Os07g36130, LOC_Os02g21990, LOC_Os01g13270, LOC_Os05g16380, LOC_Os04g27840,
LOC_Os12g21710, LOC_Os10g37070, LOC_Os07g23760, LOC_Os08g41110, LOC_Os03g52680, LOC_Os02g10640, LOC_Os07g11280, LOC_Os03g41580, LOC_Os04g01920, LOC_Os02g37050, LOC_Os07g42270, LOC_Os03g30620, LOC_Os03g38804, LOC_Os03g37680, LOC_Os01g27820, LOC_Os07g14320, LOC_Os08g35830, LOC_Os05g05610, LOC_Os07g05690, LOC_Os08g15630, LOC_Os05g35420, LOC_Os05g28830, LOC_Os02g09880, LOC_Os07g18120, LOC_Os02g10490,
LOC_Os08g25040, LOC_Os07g37320, LOC_Os01g46670, LOC_Os08g28300, LOC_Os04g29840, LOC_Os10g34590, LOC_Os06g37600, LOC_Os09g25770, LOC_Os12g10160, LOC_Os09g15050, LOC_Os02g58510, LOC_Os03g13640, LOC_Os07g23944, LOC_Os11g31510, LOC_Os04g53170, LOC_Os10g32570, LOC_Os03g61600, LOC_Os04g09680, LOC_Os01g10010, LOC_Os10g26010, LOC_Os07g03220, LOC_Os05g43050, LOC_Os12g16310, LOC_Os09g21670, LOC_Os11g16280,
LOC_Os09g11590, LOC_Os07g37390, LOC_Os05g30840, LOC_Os06g10920, LOC_Os03g13370, LOC_Os03g22760, LOC_Os08g06600, LOC_Os03g49520, LOC_Os03g40330, LOC_Os08g33800, LOC_Os12g21500, LOC_Os04g22040, LOC_Os12g31640, LOC_Os01g63570, LOC_Os04g44090, LOC_Os04g17064, LOC_Os12g40180, ChrUn.fgenesh.gene.53, LOC_Os09g07040, LOC_Os12g13750, LOC_Os07g06610, LOC_Os05g05210, LOC_Os01g06650, LOC_Os09g38610, LOC_Os04g06850,
LOC_Os02g57990, LOC_Os06g44760, LOC_Os09g39380, LOC_Os05g30695, LOC_Os09g14540, LOC_Os12g31090, LOC_Os06g33090, LOC_Os08g10280, LOC_Os12g21770, LOC_Os11g27720, LOC_Os11g47441, LOC_Os06g48730, LOC_Os08g39670, LOC_Os01g73000, LOC_Os07g14810, LOC_Os01g37610, LOC_Os03g58260, LOC_Os12g15180, LOC_Os10g12720, LOC_Os05g26140, LOC_Os11g13570, LOC_Os11g07650, LOC_Os10g26610, LOC_Os12g07800, LOC_Os01g66230,
LOC_Os09g03980, LOC_Os02g31830, LOC_Os02g29600, LOC_Os09g18040, LOC_Os05g38480, LOC_Os03g49740, LOC_Os05g49230, LOC_Os01g11830, LOC_Os02g57570, LOC_Os12g07510, LOC_Os11g09080, LOC_Os02g49380, LOC_Os03g06100, LOC_Os04g29490, LOC_Os02g22440, LOC_Os09g26540, LOC_Os01g57660, LOC_Os12g14720, LOC_Os12g32960, LOC_Os03g15350, LOC_Os09g36670, LOC_Os01g26060, LOC_Os08g42770, LOC_Os01g29780, LOC_Os03g11600,
LOC_Os11g36930, LOC_Os10g28210, LOC_Os02g01365, LOC_Os02g36430, LOC_Os11g35060, LOC_Os09g30200, LOC_Os02g16630, LOC_Os10g21430, LOC_Os10g42480, LOC_Os05g46160, LOC_Os11g27680, LOC_Os06g42640, LOC_Os02g34560, LOC_Os06g05300, LOC_Os11g06950, LOC_Os10g32070, LOC_Os12g14140, LOC_Os01g29150, LOC_Os03g07060, LOC_Os07g48350, LOC_Os01g54030, LOC_Os08g39490, LOC_Os08g20750, LOC_Os12g41940, LOC_Os03g47860,
LOC_Os02g30460, LOC_Os04g01970, LOC_Os07g43540, LOC_Os08g14310, LOC_Os01g57324, LOC_Os05g23270, LOC_Os09g03820, LOC_Os08g43590, LOC_Os07g29480, LOC_Os05g49470, LOC_Os08g43320, LOC_Os08g41310, LOC_Os06g39210, LOC_Os08g05090, LOC_Os06g33460, LOC_Os09g30160, LOC_Os03g22950, LOC_Os05g30890, LOC_Os09g34880, LOC_Os07g39930, LOC_Os06g39530, LOC_Os06g34710, LOC_Os09g36460, LOC_Os11g31440, LOC_Os04g28880,
LOC_Os05g49660, LOC_Os10g06560, LOC_Os10g34020, LOC_Os04g35390, LOC_Os06g05570, LOC_Os09g13230, LOC_Os03g01570, LOC_Os06g49490, LOC_Os06g01460, LOC_Os02g14350, LOC_Os02g09500, ChrSy.fgenesh.gene.37, LOC_Os12g37720, LOC_Os12g26670, LOC_Os11g35650, LOC_Os11g34210, LOC_Os06g07820, LOC_Os07g42820, LOC_Os11g37720, LOC_Os08g05900, LOC_Os04g20090, LOC_Os05g17230, LOC_Os11g05180, LOC_Os05g27450, LOC_Os05g15030,
LOC_Os03g47016, LOC_Os12g34470, LOC_Os08g23690, LOC_Os04g56350, LOC_Os09g27430, LOC_Os10g39160, LOC_Os04g35220, LOC_Os04g44140, LOC_Os01g24070, LOC_Os04g38274, LOC_Os09g23990, LOC_Os02g35610, LOC_Os05g05640, LOC_Os01g37850, LOC_Os05g49164, LOC_Os12g33859, LOC_Os01g67314, LOC_Os02g57940, LOC_Os06g46400, LOC_Os04g38500, LOC_Os06g12150, LOC_Os08g04280, LOC_Os01g13830, LOC_Os06g10240, LOC_Os04g58340,
LOC_Os05g30830, LOC_Os04g17660, LOC_Os05g04330, LOC_Os02g35200, LOC_Os10g04720, LOC_Os02g04810, LOC_Os12g43070, LOC_Os04g47200, LOC_Os09g10320, LOC_Os10g28330, LOC_Os05g18730, LOC_Os02g25950, LOC_Os11g38640, LOC_Os02g46710, LOC_Os11g46180, LOC_Os06g41410, LOC_Os04g09820, LOC_Os09g37890, LOC_Os04g38700, LOC_Os08g11900, LOC_Os02g30060, LOC_Os03g06270, LOC_Os02g48910, LOC_Os12g29080, LOC_Os04g01030,
LOC_Os12g18280, LOC_Os08g44540, LOC_Os01g43440, LOC_Os08g35550, LOC_Os06g34230, LOC_Os06g22990, LOC_Os08g06740, LOC_Os05g28210, LOC_Os10g41534, LOC_Os02g33540, LOC_Os01g64090, LOC_Os11g38390, LOC_Os07g06175, LOC_Os07g17680, LOC_Os02g40410, LOC_Os06g21830, LOC_Os05g46180, LOC_Os11g35790, LOC_Os06g07650, LOC_Os03g28190, LOC_Os01g38850, LOC_Os05g33010, LOC_Os07g13570, LOC_Os12g30000, LOC_Os03g53270,
LOC_Os05g37160, LOC_Os04g09520, LOC_Os07g22420, LOC_Os08g05560, LOC_Os07g03090, LOC_Os04g12690, LOC_Os05g50640, LOC_Os01g17330, LOC_Os02g47620, LOC_Os11g32840, LOC_Os03g19480, LOC_Os08g42390, LOC_Os10g40390, LOC_Os04g45650, LOC_Os07g30480, LOC_Os06g46590, LOC_Os05g34140, LOC_Os04g18850, LOC_Os11g09560, LOC_Os05g48160, LOC_Os01g27650, LOC_Os07g23494, LOC_Os12g35480, LOC_Os02g47070, LOC_Os11g15200,
LOC_Os06g08840, LOC_Os03g62920, LOC_Os12g39970, LOC_Os07g06880, LOC_Os02g56750, LOC_Os01g16910, LOC_Os03g51390, LOC_Os03g03870, LOC_Os01g46920, LOC_Os02g06970, LOC_Os04g30370, LOC_Os03g46230, LOC_Os02g15870, LOC_Os02g31990, LOC_Os12g09140, LOC_Os01g68450, LOC_Os02g33700, LOC_Os03g63260, LOC_Os07g10710, LOC_Os10g11550, LOC_Os02g07090, LOC_Os01g54390, LOC_Os06g47130, LOC_Os07g29180, LOC_Os12g27310,
LOC_Os07g37410, LOC_Os08g15230, LOC_Os04g13110, LOC_Os03g64110, LOC_Os12g13940, LOC_Os04g55700, LOC_Os09g07330, LOC_Os01g32950, LOC_Os05g08360, LOC_Os06g13080, LOC_Os04g02340, LOC_Os01g73220, LOC_Os07g47900, LOC_Os04g32870, LOC_Os08g07930, LOC_Os06g21550, LOC_Os02g50120, LOC_Os11g08240, LOC_Os12g34460, LOC_Os08g08655, LOC_Os04g22350, LOC_Os12g14000, LOC_Os02g17650, LOC_Os05g01950, LOC_Os04g36650,
LOC_Os05g32480, LOC_Os03g44400, LOC_Os02g44760, LOC_Os12g35910, LOC_Os11g34770, LOC_Os03g48840, LOC_Os02g56950, LOC_Os12g21690, LOC_Os01g18490, LOC_Os08g38690, LOC_Os07g32320, LOC_Os05g18970, LOC_Os09g28750, LOC_Os12g41550, LOC_Os06g37000, LOC_Os06g02100, LOC_Os09g15180, LOC_Os02g44124, LOC_Os03g32630, LOC_Os07g42760, LOC_Os09g34900, LOC_Os04g28805, LOC_Os12g19760, LOC_Os08g33890, LOC_Os08g17170,
LOC_Os04g26620, LOC_Os04g33300, LOC_Os10g41829, LOC_Os02g49610, LOC_Os05g25100, LOC_Os08g13070, LOC_Os09g17190, LOC_Os01g24440, LOC_Os04g45300, LOC_Os07g05270, LOC_Os09g31380, LOC_Os05g08710, LOC_Os02g53380, LOC_Os08g02570, LOC_Os08g10150, LOC_Os05g37490, LOC_Os08g04490, LOC_Os05g14520, LOC_Os11g27530, LOC_Os08g37720, LOC_Os10g33770, LOC_Os02g29890, LOC_Os09g19980, LOC_Os02g19850, LOC_Os07g02180,
LOC_Os10g11160, LOC_Os01g62140, LOC_Os02g56600, LOC_Os02g05070, LOC_Os12g14764, LOC_Os05g28020, LOC_Os12g43570, LOC_Os01g34610, LOC_Os05g05310, LOC_Os11g18630, LOC_Os01g62530, LOC_Os06g41090, LOC_Os02g32660, LOC_Os10g32410, LOC_Os11g28390, LOC_Os03g47430, LOC_Os11g08250, LOC_Os11g17870, LOC_Os09g14320, LOC_Os09g17670, LOC_Os02g45810, LOC_Os05g11040, LOC_Os11g14030, LOC_Os06g07969, LOC_Os07g06860,
LOC_Os04g24600, LOC_Os05g48422, LOC_Os04g03000, LOC_Os06g50890, LOC_Os03g64280, LOC_Os01g68179, LOC_Os04g17590, LOC_Os09g15400, LOC_Os10g41083, LOC_Os07g36290, LOC_Os02g37150, LOC_Os04g43800, LOC_Os06g50880, LOC_Os07g36840, LOC_Os03g53920, LOC_Os05g05920, LOC_Os06g45670, LOC_Os01g55090, LOC_Os07g12740, LOC_Os04g09410, LOC_Os02g16470, LOC_Os02g56980, LOC_Os01g21490, LOC_Os01g18310, LOC_Os04g52820,
LOC_Os01g58390, LOC_Os04g55870, LOC_Os07g07070, LOC_Os04g50910, LOC_Os03g33450, LOC_Os12g41380, LOC_Os09g07730, LOC_Os12g33289, LOC_Os12g09130, LOC_Os03g08800, LOC_Os01g46590, LOC_Os10g11570, LOC_Os09g09790, LOC_Os08g39830, LOC_Os05g33590, LOC_Os02g32960, LOC_Os01g14180, LOC_Os05g03200, LOC_Os01g73190, LOC_Os03g62550, LOC_Os10g03590, LOC_Os07g13100, LOC_Os02g04690, LOC_Os03g37030, LOC_Os12g42560,
LOC_Os03g58380, LOC_Os05g23830, LOC_Os04g52260, LOC_Os03g17860, LOC_Os02g08000, LOC_Os02g36000, LOC_Os05g25220, LOC_Os08g03690, LOC_Os05g03490, LOC_Os01g08590, LOC_Os12g27280, LOC_Os09g12950, LOC_Os11g14410, LOC_Os02g16650, LOC_Os07g47470, LOC_Os07g22890, LOC_Os10g32940, LOC_Os11g02410, LOC_Os07g17580, LOC_Os04g46384, LOC_Os04g35490, LOC_Os02g35070, LOC_Os01g11080, LOC_Os01g08990, LOC_Os06g43890,
LOC_Os02g33470, LOC_Os10g30944, LOC_Os05g06410, LOC_Os02g05500, LOC_Os12g43500, LOC_Os05g50770, ChrUn.fgenesh.gene.85, LOC_Os08g19750, LOC_Os08g19330, LOC_Os02g57430, LOC_Os04g10470, LOC_Os01g47690, LOC_Os01g54600, LOC_Os01g22490, LOC_Os05g20020, LOC_Os03g07040, LOC_Os10g04840, LOC_Os10g30820, LOC_Os07g30010, LOC_Os10g25220, LOC_Os10g15230, LOC_Os01g24620, LOC_Os12g42360, OsSPO11B, LOC_Os01g12230,
LOC_Os05g30920, LOC_Os03g62950, LOC_Os10g26650, LOC_Os06g36250, LOC_Os05g04160, LOC_Os12g24250, LOC_Os08g07910, LOC_Os05g42080, LOC_Os04g41020, LOC_Os08g07140, LOC_Os11g45550, LOC_Os10g02400, LOC_Os01g31450, LOC_Os09g15720, LOC_Os07g10890, LOC_Os06g04960, LOC_Os01g73710, LOC_Os01g02220, LOC_Os02g16420, LOC_Os08g09780, LOC_Os06g46680, LOC_Os03g11980, LOC_Os02g53310, LOC_Os06g51570, LOC_Os01g34940
